Chromatin organisation > nucleosome remodeling > ISWI chromatin remodeling complexes > ISWI-CRA complex
Oropetium thomaeum, MapMan bin assignment (PLAZA 5.0)

Identifier: 12.4.2.3
Parent bin: Chromatin organisation > nucleosome remodeling > ISWI chromatin remodeling complexes
Child terms with annotated genes: Chromatin organisation > nucleosome remodeling > ISWI chromatin remodeling complexes > ISWI-CRA complex > component RINGLET/RLT (2); Chromatin organisation > nucleosome remodeling > ISWI chromatin remodeling complexes > ISWI-CRA complex > component ARID5 (2); Chromatin organisation > nucleosome remodeling > ISWI chromatin remodeling complexes > ISWI-CRA complex > component FHA (4)

Chromatin organisation > nucleosome remodeling > ISWI chromatin remodeling complexes > ISWI-CRA complex > component RINGLET/RLT (2):
Ot_Chr5_g03894, Ot_Chr3_g11647

Chromatin organisation > nucleosome remodeling > ISWI chromatin remodeling complexes > ISWI-CRA complex > component ARID5 (2):
Ot_Chr2_gn33058, Ot_Chr9_g02165

Chromatin organisation > nucleosome remodeling > ISWI chromatin remodeling complexes > ISWI-CRA complex > component FHA (4):
Ot_Chr9_g14711, Ot_Un1_gn40775, Ot_Chr7_g26893, Ot_Un66_gn41079
